Organism: Sequoiadendron giganteum
Source: MapMan bin assignment (PLAZA 5.0)

Genes assigned to this bin (5):
SEGI_06111, SEGI_18964, SEGI_28768, SEGI_39561, SEGI_41039

MapMan bin: Phytohormone action > strigolactone > biosynthesis > oxidoreductase (LBO)
Identifier: 11.9.1.5
Parent bin: Phytohormone action > strigolactone > biosynthesis
